Peroxisomal fatty acid beta-oxidation in Fusarium ambrosium

Class: Lipid metabolism. Proteins placed by automatic annotation (unreviewed entries).

Member: acyl-CoA oxidase (EC 1.3.3.6). Genes: CDV31_008236 (A0A428U1X0)
  a 2,3-saturated acyl-CoA + O2 = a (2E)-enoyl-CoA + H2O2 [RHEA:38959]
